UDP-D-glucuronate biosynthesis (from myo-inositol)

Organism: Manihot esculenta
Source: Plant Reactome R-MES-1119431

Inferred computationally, by protein orthology, from the curated rice pathway; names of forms and residue numbers follow that pathway's proteins.

Part of: Carbohydrate metabolism

Steps in order:

Reaction 1: Myo-inositol oxygenase
Equation: O2 + Ins → H2O + GlcA
Location: cytosol
Enzyme or catalyst: Homologues of inositol oxygenase (LOC_OS06G36560.1), inositol oxygenase activity (EC 1.13.99.1)
Where:
  Ins = myo-inositol
  GlcA = D-glucuronate
  Homologues of inositol oxygenase (LOC_OS06G36560.1) = any of LOC110626259, LOC110613096, LOC110603432
Followed by: step 2

Reaction 2: Glucuronokinase
Equation: GlcA + ATP → alpha-D-glucuronate 1-phosphate + ADP
Location: cytosol
Enzyme or catalyst: LOC110600787, glucuronokinase activity (EC 2.7.1.43)
Where:
  alpha-D-glucuronate 1-phosphate = D-glucuronate 1-phosphate
Followed by: step 3

Reaction 3: Glucuronate-1-phosphate uridylyltransferase
Equation: alpha-D-glucuronate 1-phosphate + UTP → UDP-GlcA + PPi
Location: cytosol
Enzyme or catalyst: LOC110606169, glucuronate-1-phosphate uridylyltransferase activity (EC 2.7.7.44)
Where:
  UDP-GlcA = UDP-alpha-D-glucuronate(3-)

Genes (5): LOC110600787, LOC110603432, LOC110606169, LOC110613096, LOC110626259